Organism: Tarenaya hassleriana
Source: MapMan bin assignment (PLAZA 5.0)

Mitochondrial dicarboxylate transporter (3):
THA.LOC104799052, THA.LOC104811077, THA.LOC104807534

ATP-dependent lyase heterodimer (3):
THA.LOC104816846, THA.LOC104819384, THA.LOC104818883

Cytosolic NAD-dependent malate dehydrogenase (4):
THA.LOC104801085 THA.LOC104806834 THA.LOC104808620 THA.LOC104826085

Cytosolic NADP-dependent malic enzyme (4):
THA.LOC104800411, THA.LOC104804006, THA.LOC104811264, THA.LOC104813548

MPC pyruvate carrier complex (5):
THA.LOC104825010, THA.LOC104812989, THA.LOC104811600, THA.LOC104806326, THA.LOC104812990

MapMan bin: Lipid metabolism > fatty acid biosynthesis > citrate shuttle
Identifier: 5.1.1
Parent bin: Lipid metabolism > fatty acid biosynthesis
Child terms with annotated genes: Lipid metabolism > fatty acid biosynthesis > citrate shuttle > mitochondrial dicarboxylate transporter (3); Lipid metabolism > fatty acid biosynthesis > citrate shuttle > ATP-dependent citrate lyase heterodimer (3); Lipid metabolism > fatty acid biosynthesis > citrate shuttle > cytosolic NAD-dependent malate dehydrogenase (4); Lipid metabolism > fatty acid biosynthesis > citrate shuttle > cytosolic NADP-dependent malic enzyme (4); Lipid metabolism > fatty acid biosynthesis > citrate shuttle > MPC pyruvate carrier complex (5)
